Glycolysis in Haloglomus irregulare

Class: Carbohydrate degradation. Proteins placed by automatic annotation (unreviewed entries).

Sub-pathway: D-glyceraldehyde 3-phosphate and glycerone phosphate from D-glucose
Step 2 of 4: glucose-6-phosphate isomerase (EC 5.3.1.9). Genes: pgi (DP107_15970, A0A554MW99)
  alpha-D-glucose 6-phosphate = beta-D-fructose 6-phosphate [RHEA:11816]

Sub-pathway: D-glyceraldehyde 3-phosphate from glycerone phosphate
Step 1 of 1: triose-phosphate isomerase (EC 5.3.1.1). Genes: tpiA (DP107_08615, A0A554NA94)
  D-glyceraldehyde 3-phosphate = dihydroxyacetone phosphate [RHEA:18585]

Sub-pathway: pyruvate from D-glyceraldehyde 3-phosphate
Step 1 of 5: glyceraldehyde-3-phosphate dehydrogenase (phosphorylating) (EC 1.2.1.12); glyceraldehyde-3-phosphate dehydrogenase (NAD(P)(+)) (phosphorylating) (EC 1.2.1.59). Genes: gap (DP107_05290, A0A554ND06)
  D-glyceraldehyde 3-phosphate + phosphate + NAD(+) = (2R)-3-phospho-glyceroyl phosphate + NADH + H(+) [RHEA:10300]
  D-glyceraldehyde 3-phosphate + phosphate + NADP(+) = (2R)-3-phospho-glyceroyl phosphate + NADPH + H(+) [RHEA:10296]
Step 2 of 5: phosphoglycerate kinase (EC 2.7.2.3). Genes: pgk (DP107_05865, A0A554NDC8)
  (2R)-3-phosphoglycerate + ATP = (2R)-3-phospho-glyceroyl phosphate + ADP [RHEA:14801]
Step 3 of 5: phosphoglycerate mutase (2,3-diphosphoglycerate-dependent) (EC 5.4.2.11); phosphoglycerate mutase (2,3-diphosphoglycerate-independent) (EC 5.4.2.12). Genes: gpmI (DP107_15910, A0A554MW88)
  (2R)-2-phosphoglycerate = (2R)-3-phosphoglycerate [RHEA:15901]
Step 4 of 5: phosphopyruvate hydratase (EC 4.2.1.11). Genes: eno (DP107_00980, A0A554NEF8)
  (2R)-2-phosphoglycerate = phosphoenolpyruvate + H2O [RHEA:10164]
Step 5 of 5: pyruvate kinase (EC 2.7.1.40). Genes: pyk (DP107_18315, A0A554MUG9)
  pyruvate + ATP = phosphoenolpyruvate + ADP + H(+) [RHEA:18157]
